Organism: Arabidopsis thaliana
Source: MapMan bin assignment (PLAZA 5.0)

Genes assigned to this bin (1):
- TTL

MapMan bin: Nucleotide metabolism > purines > catabolism > S-allantoin synthase (TTL)
Identifier: 6.1.5.6
Parent bin: Nucleotide metabolism > purines > catabolism
